# Starch and sucrose metabolism - Sciurus carolinensis (gray squirrel)
KEGG pathway ncar00500
Organism: Sciurus carolinensis (gray squirrel) (Eukaryotes > Animals > Mammals > Rodents)
Projected from a reference pathway through KEGG orthologs, so not all of it need apply to this organism.
Class: Metabolism > Carbohydrate metabolism

## Glycogen biosynthesis, glucose-1P => glycogen/starch (module M00854, complete in this genome)
(1) D-Glucose 1-phosphate => UDP-glucose. UTP + D-Glucose 1-phosphate <=> Diphosphate + UDP-glucose (R00289, EC 2.7.7.9). Catalysed by UTP--glucose-1-phosphate uridylyltransferase: Ugp2 (124962978).
(2) UDP-glucose => Amylose. UDP-glucose + Amylose <=> UDP + Amylose (R00292, EC 2.4.1.11). Catalysed by glycogen synthase: Gys1 (124966164), Gys2 (124982028); glycogenin: Gyg2 (124972535), Gyg1 (124992944).
(3) From the substrate of step 1: D-Glucose 1-phosphate => ADP-glucose. Reaction R00948. No gene is listed for this step.
(4) ADP-glucose => Amylose. Reaction R02421. No gene is listed for this step.
(5) Amylose <=> Starch (R02110, EC 2.4.1.18). Catalysed by 1,4-alpha-glucan branching enzyme: Gbe1 (124993723).

## Glycogen degradation, glycogen => glucose-6P (module M00855, complete in this genome)
(1) Starch => D-Glucose 1-phosphate. Starch + Orthophosphate <=> Amylose + D-Glucose 1-phosphate (R02111, EC 2.4.1.1). Catalysed by glycogen phosphorylase: Pygm (124958787), Pygl (124976720), Pygb (124977115); glycogen debranching enzyme: Agl (124982601).
(2) D-Glucose 1-phosphate <=> D-Glucose 6-phosphate (R08639, EC 5.4.2.2). Catalysed by phosphoglucomutase: 124961334, Pgm1 (124986793).

## Further reactions
* D-Glucose => D-Glucose 6-phosphate. ATP + D-Glucose <=> ADP + D-Glucose 6-phosphate (R00299, EC 2.7.1.1, 2.7.1.2). Catalysed by hexokinase: Hk2 (124963144), Hk1 (124984677), Hkdc1 (124984933), Hk3 (124986673); glucokinase: Gck (124990937).
* D-Glucose 6-phosphate => D-Glucose. D-Glucose 6-phosphate + H2O <=> D-Glucose + Orthophosphate (R00303, EC 3.1.3.9). Catalysed by glucose-6-phosphatase: G6pc1 (124979177), G6pc3 (124980360), G6pc2 (124981415).
* alpha,alpha-Trehalose => D-Glucose. alpha,alpha-Trehalose + H2O <=> 2 D-Glucose (R00010, EC 3.2.1.28). Catalysed by alpha,alpha-trehalase: Treh (124958197).
* D-Glucose 6-phosphate <=> D-Fructose 6-phosphate (R00771, EC 5.3.1.9). Catalysed by glucose-6-phosphate isomerase: Gpi (124966067), 124994428.
* D-Glucose 1-phosphate => alpha-D-Glucose 1,6-bisphosphate. 3-Phospho-D-glyceroyl phosphate + D-Glucose 1-phosphate <=> 3-Phospho-D-glycerate + alpha-D-Glucose 1,6-bisphosphate (R01660, EC 2.7.1.106). Catalysed by glucose-1,6-bisphosphate synthase: Pgm2l1 (124960072).
* Cellobiose => D-Glucose. Cellobiose + H2O <=> 2 D-Glucose (R00306, EC 3.2.1.21). Catalysed by beta-glucosidase: 124995082.
* Cellodextrin => Cellobiose + D-Glucose. Cellodextrin + (n-2) H2O <=> (n-2) D-Glucose + Cellobiose (R02887, EC 3.2.1.21). Catalysed by beta-glucosidase: 124995082.
* Starch => D-Glucose. Starch + H2O <=> D-Glucose + Starch (R01790, EC 3.2.1.3). Catalysed by maltase-glucoamylase: Mgam2 (124991254).
* Starch <=> Dextrin + Maltose (R02112, EC 3.2.1.1). Catalysed by alpha-amylase: 124983625.
* Maltose => D-Glucose. Maltose + H2O <=> 2 D-Glucose (R00028, EC 3.2.1.20). Catalysed by maltase-glucoamylase: Mgam2; lysosomal alpha-glucosidase: Gaa (124979676); neutral alpha-glucosidase C: Ganc (124972453).
* Dextrin => D-Glucose. Dextrin + H2O <=> D-Glucose + Dextrin (R01791, EC 3.2.1.10, 3.2.1.3). Catalysed by sucrase-isomaltase: Si (124993018); maltase-glucoamylase: Mgam2.
* Maltodextrin => Maltose. Maltodextrin + H2O <=> Maltose (R11262, EC 3.2.1.1). Catalysed by alpha-amylase: 124983625.
* UDP-glucose => D-Glucose 1-phosphate. UDP-glucose + H2O <=> UMP + D-Glucose 1-phosphate (R00287, EC 3.6.1.9). Catalysed by ectonucleotide pyrophosphatase/phosphodiesterase family member 1/3: Enpp1 (124988815), Enpp3 (124988917).
* Sucrose => D-Glucose + D-Fructose. Sucrose + H2O <=> D-Fructose + D-Glucose (R00801, EC 3.2.1.10, 3.2.1.20, 3.2.1.48). Catalysed by sucrase-isomaltase: Si; maltase-glucoamylase: Mgam2; lysosomal alpha-glucosidase: Gaa; neutral alpha-glucosidase C: Ganc.
* D-Fructose => D-Fructose 6-phosphate. ATP + D-Fructose <=> ADP + D-Fructose 6-phosphate (R00760, EC 2.7.1.1). Catalysed by hexokinase: Hk2, Hk1, Hkdc1, Hk3.
* Isomaltose => D-Glucose. Isomaltose + H2O <=> alpha-D-Glucose + D-Glucose (R01718, EC 3.2.1.10). Catalysed by sucrase-isomaltase: Si.
* beta-D-Glucoside => D-Glucose. beta-D-Glucoside + H2O <=> D-Glucose + ROH (R03527, EC 3.2.1.21). Catalysed by beta-glucosidase: 124995082.

## Other genes on the map
* Pgm2 (124994957): phosphoglucomutase-2 isoform X1 [K15779; EC 5.4.2.2, 5.4.2.7]

## Modules complete in this genome
* Glycogen degradation, glycogen => glucose-6P (M00855)
* Glycogen biosynthesis, glucose-1P => glycogen/starch (M00854)
